Cobalamine/B12 biosynthesis in Maioricimonas rarisocia Mal4

Genome GCF_007747795.1 (Planctomycetota); 4 of 24 orthologous groups present.

- CysG, Uroporphyrinogen-III C-methyltransferase (COG0007; EC 2.1.1.107): Mal4_RS15220 (WP_145370059.1, 515 aa)
- CobL, Precorrin-6B methylase 2 (COG2242; EC 2.1.1.132): Mal4_RS17655 (WP_197443566.1, 499 aa), Mal4_RS21480 (WP_145371197.1, 282 aa)
- PduO, Cob(II)alamin adenosyltransferase (COG2096; EC 2.5.1.17): Mal4_RS24620 (WP_145371981.1, 197 aa)
- SirB, Sirohydrochlorin ferrochelatase (COG2138; EC 4.99.1.3): Mal4_RS15940 (WP_145370189.1, 125 aa)
Not found in this genome: CobF (COG2243), CobJ (COG1010), CobM (COG2875), CobK (COG2099), CobL (COG2241), CobH (COG2082), CobB (COG1797), CobN (COG1429), CobT2 (COG4547), BtuR (COG2109), CobQ (COG1492), CbiB (COG1270), CobY (COG2266), CobU (COG2087), CobS (COG0368), CbiK (COG4822), CbiG (COG2073), CbiD (COG1903), CobT (COG2038), CbiZ (COG1865)
